RNA biosynthesis > RNA polymerase III-dependent transcription > TFIIIc transcription factor complex > component TFC2/YY1
Lupinus albus, MapMan bin assignment (PLAZA 5.0)

Identifier: 15.4.4.2
Parent bin: RNA biosynthesis > RNA polymerase III-dependent transcription > TFIIIc transcription factor complex

Genes assigned to this bin (2):
- Lalb_Chr07g0185851
- Lalb_Chr13g0295611
